One subsystem of EMBL GEMs Streptococcus himalayensis HTS2, a genome-scale metabolic model of Streptococcus himalayensis HTS2: 4 reactions.
The model file names no subsystems; reactions are grouped by the subsystem or pathway that their identifiers have in BiGG, VMH, KEGG or MetaCyc, so a group may be only a fragment of its pathway.

1. Galactosyltransferase LPS O antigen biosynthesis
   Undecaprenyl phosphate + UDPgalactose -> UMP + Undecaprenyl-diphosphate-galactose  (cytosol)

2. Rhamnosyl transferase LPS O antigen biosynthesis
   DTDP-L-rhamnose + Undecaprenyl-diphosphate-galactose -> DTDP + H+ + Undecaprenyl-diphosphate-galactose-rhamnose  (cytosol)

3. Mannosyl transferase LPS O antigen biosynthesis
   GDP-D-mannose + Undecaprenyl-diphosphate-galactose-rhamnose -> GDP + H+ + Undecaprenyl-diphosphate-galactose-rhamnose-mannose  (cytosol)

4. Abequosyl transferase LPS O antigen biosynthesis
   Undecaprenyl-diphosphate-galactose-rhamnose-mannose + CDP-abequose -> CDP + H+ + Undecaprenyl diphosphate galactose-rhamnose-mannose-abequose  (cytosol)

Subsystem: Lipopolysaccharide Biosynthesis / Recycling